EMBL GEMs Gordonia aichiensis NBRC 108223: Sulfur metabolism
Organism: Gordonia aichiensis NBRC 108223
4 reactions and 4 genes.
The model file names no subsystems; reactions are grouped by the subsystem or pathway that their identifiers have in BiGG, VMH, KEGG or MetaCyc, so a group may be only a fragment of its pathway.

1. FMNH2 dependent monooxygenase
   Reduced FMN + O2 + Taurine => Aminoacetaldehyde + FMN + H+ + H2O + Sulfite  (cytosol)
   Genes: WP_005168905.1

2. Aminoacetaldehyde oxidation
   Aminoacetaldehyde + H2O + NAD+ => Glycine + 2 H+ + NADH  (cytosol)
   Genes: WP_005175218.1

3. MSHAMID
   H2O + Bimane conjugated mycothiol (mtb) => 1D-myo-inositol 2-deoxy-D-glucopyranoside + Acetyl-cystine-bimane  (cytosol)
   Genes: WP_052003992.1

4. Mycothiol synthase
   Acetyl-CoA + Cys-1D-myo-inositol 2-deoxy-D-glucopyranoside => CoA + Mycothiol (reduced)  (cytosol)
   Genes: WP_040517978.1

Genes: WP_005175218.1, WP_005168905.1, WP_052003992.1, WP_040517978.1